Path2Models BMID000000140937: Lysine degradation
Organism: Phaeosphaeria nodorum (strain SN15 / ATCC MYA-4574 / FGSC 10173)
19 reactions and 23 genes.
The model assigns no subsystems; reactions are grouped by the KEGG pathway of their KEGG reaction, so a group may be only a fragment of its pathway. Arrows are two-way because the pipeline did not curate directions.

1. (S)-3-Hydroxybutanoyl-CoA hydro-lyase (MNXR1863_i), EC 4.2.1.-, 4.2.1.116, 4.2.1.17, 4.2.1.55
   H2O + crotonoyl-CoA(4-) <-> (S)-3-hydroxybutanoyl-CoA(4-)  (intracellular)
   Genes: SNOG_08117

2. (S)-3-Hydroxybutanoyl-CoA:NAD+ oxidoreductase (MNXR2899_i), EC 1.1.1.157, 1.1.1.211, 1.1.1.35
   H(+) + NADH(2-) + acetoacetyl-CoA(4-) <-> (S)-3-hydroxybutanoyl-CoA(4-) + NAD(+)  (intracellular)
   Genes: SNOG_08110

3. N6-(L-1,3-Dicarboxypropyl)-L-lysine:NAD+ oxidoreductase (L-lysine-forming) (MNXR4761_i), EC 1.5.1.7
   H2O + L-saccharopine + NAD(+) <-> H(+) + NADH(2-) + 2-oxoglutarate + L-lysinium(1+)  (intracellular)
   Genes: SNOG_13323

4. L-2-aminoadipate:2-oxoglutarate aminotransferase (MNXR30562_i), EC 2.6.1.39
   2-oxoglutarate + L-2-aminoadipate <-> 2-oxoadipate(2-) + L-glutamate  (intracellular)
   Genes: SNOG_04259

5. 2-Oxoadipate:lipoamde 2-oxidoreductase(decarboxylating and acceptor-succinylating) (MNXR48472_i), EC 1.2.4.2
   2 H(+) + 2-oxoadipate(2-) + Enzyme N6-(lipoyl)lysine <-> CO(2) + [Dihydrolipoyllysine-residue succinyltransferase] S-glutaryldihydrolipoyllysine  (intracellular)
   Genes: SNOG_14343

6. Glutaryl-CoA:dihydrolipoamide S-succinyltransferase (MNXR15077_i), EC 2.3.1.61
   dihydrolipoylprotein + glutaryl-CoA(5-) <-> CoA + [Dihydrolipoyllysine-residue succinyltransferase] S-glutaryldihydrolipoyllysine  (intracellular)
   Genes: SNOG_14609

7. Glutaryl-CoA:(acceptor) 2,3-oxidoreductase (decarboxylating) (MNXR58248_i), EC 1.3.8.6, 1.3.99.7
   CO(2) + crotonoyl-CoA(4-) + a reduced electron-transfer flavoprotein <-> Electron-transferring flavoprotein + glutaryl-CoA(5-)  (intracellular)
   Genes: SNOG_02750

8. N6-(L-1,3-Dicarboxypropyl)-L-lysine:NADP+ oxidoreductase (MNXR32358_i), EC 1.5.1.10, 1.5.1.9
   H2O + L-saccharopine + NADP(+) <-> H(+) + allysine zwitterion + NADPH + L-glutamate  (intracellular)
   Genes: SNOG_09324

9. L-2-Aminoadipate-6-semialdehyde:NAD+ 6-oxidoreductase (MNXR321_i), EC 1.2.1.-, 1.2.1.31
   H2O + allysine zwitterion + NAD(+) <-> 2 H(+) + NADH(2-) + L-2-aminoadipate  (intracellular)
   Genes: SNOG_07784

10. L-2-Aminoadipate-6-semialdehyde:NADP+ 6-oxidoreductase (MNXR5503_i), EC 1.2.1.31
   H2O + allysine zwitterion + NADP(+) <-> 2 H(+) + L-2-aminoadipate + NADPH  (intracellular)
   Genes: SNOG_07784

11. 4-Trimethylammoniobutanal:NAD+ 1-oxidoreductase (MNXR6959_i), EC 1.2.1.3, 1.2.1.47
   H2O + NAD(+) + 4-trimethylammoniobutanal <-> 2 H(+) + NADH(2-) + 4-(trimethylammonio)butanoate  (intracellular)
   Genes: SNOG_06925 or SNOG_11791

12. N6-(L-1,3-Dicarboxypropyl)-L-lysine:NAD+ oxidoreductase (MNXR32776_i), EC 1.5.1.9
   H2O + L-saccharopine + NAD(+) <-> H(+) + NADH(2-) + allysine zwitterion + L-glutamate  (intracellular)
   Genes: SNOG_09324

13. Butanoyl-CoA:(acceptor) 2,3-oxidoreductase (MNXR410_i), EC 1.3.1.44, 1.3.8.1, 1.3.99.2
   H(+) + NADH(2-) + crotonoyl-CoA(4-) <-> butanoyl-CoA + NAD(+)  (intracellular)
   Genes: SNOG_05063 or SNOG_05259 or SNOG_09179 or SNOG_13221

14. N6-(L-1,3-Dicarboxypropyl)-L-lysine:NADP+ oxidoreductase (L-lysine-forming) (MNXR4762_i), EC 1.5.1.7, 1.5.1.8
   H2O + L-saccharopine + NADP(+) <-> H(+) + 2-oxoglutarate + NADPH + L-lysinium(1+)  (intracellular)
   Genes: SNOG_13323

15. L-Lysine 2,3-aminomutase (MNXR3345_i), EC 5.4.3.2
   L-lysinium(1+) <-> (3S)-3,6-diammoniohexanoate  (intracellular)
   Genes: SNOG_07493

16. Acetyl-CoA:acetyl-CoA C-acetyltransferase (MNXR341_i), EC 2.3.1.16, 2.3.1.9
   CoA + acetoacetyl-CoA(4-) <-> 2 acetyl-CoA(4-)  (intracellular)
   Genes: SNOG_04747 or SNOG_06364

17. S-adenosyl-L-methionine:cytochrome-c-L-lysine N6-methyltransferase (MNXR3350_i), EC 2.1.1.43, 2.1.1.59, 2.1.1.60
   S-adenosyl-L-homocysteine + Protein N6,N6,N6-trimethyl-L-lysine <-> S-adenosyl-L-methionine + protein N6,N6-dimethyl-L-lysine  (intracellular)
   Genes: SNOG_01198 or SNOG_03803 or SNOG_13760 or SNOG_14974 or SNOG_16009

18. S-adenosyl-L-methionine:cytochrome-c-L-lysine N6-methyltransferase (MNXR59727_i), EC 2.1.1.43, 2.1.1.59, 2.1.1.60
   S-adenosyl-L-homocysteine + protein N6,N6-dimethyl-L-lysine <-> S-adenosyl-L-methionine + Protein N6-methyl-L-lysine  (intracellular)
   Genes: SNOG_01198 or SNOG_03803 or SNOG_13760 or SNOG_14974 or SNOG_16009

19. R03875 (MNXR59554_i), EC 2.1.1.43, 2.1.1.59, 2.1.1.60
   H(+) + S-adenosyl-L-homocysteine + Protein N6-methyl-L-lysine <-> S-adenosyl-L-methionine + Protein lysine  (intracellular)
   Genes: SNOG_01198 or SNOG_03803 or SNOG_13760 or SNOG_14974 or SNOG_16009

Genes: SNOG_08117, SNOG_04747, SNOG_06364, SNOG_13323, SNOG_09324, SNOG_04259, SNOG_01198, SNOG_03803, SNOG_13760, SNOG_14974, SNOG_16009, SNOG_07784, SNOG_14343, SNOG_02750, SNOG_07493, SNOG_06925, SNOG_11791, SNOG_14609, SNOG_05063, SNOG_05259, SNOG_09179, SNOG_13221, SNOG_08110